Organism: Halalkalibacter krulwichiae. Proteins placed by automatic annotation (unreviewed entries).

Sub-pathway: (R)-pantoate from 3-methyl-2-oxobutanoate
Step 2 of 2: 2-dehydropantoate 2-reductase (EC 1.1.1.169). Genes: panE_1 (BkAM31D_15315, A0A1X9MCC6), panE_3 (BkAM31D_25070, A0A1X9MKP1), panE_2 (BkAM31D_21945, A0A1X9MME1)
  (R)-pantoate + NADP(+) = 2-dehydropantoate + NADPH + H(+) [RHEA:16233]

Sub-pathway: beta-alanine from L-aspartate
Step 1 of 1: aspartate 1-decarboxylase (EC 4.1.1.11). Genes: panD (BkAM31D_11170, A0A1X9MFP3)
  L-aspartate + H(+) = beta-alanine + CO2 [RHEA:19497]

Sub-pathway: (R)-pantothenate from (R)-pantoate and beta-alanine
Step 1 of 1: pantoate--beta-alanine ligase (AMP-forming) (EC 6.3.2.1). Genes: panC (BkAM31D_11165, A0A1X9MCN2)
  (R)-pantoate + beta-alanine + ATP = (R)-pantothenate + AMP + diphosphate + H(+) [RHEA:10912]

Pathway: (R)-pantothenate biosynthesis (cofactor biosynthesis) in Halalkalibacter krulwichiae.
